Organism: Ceratophyllum demersum
Source: MapMan bin assignment (PLAZA 5.0)

Genes assigned to this bin (3):
- CDE01G0130
- CDE02G0778
- CDE04G2044

MapMan bin: Cell cycle organisation > organelle division > mitochondrion and peroxisome division > dynamin-like protein (DRP3)
Identifier: 13.6.2.1
Parent bin: Cell cycle organisation > organelle division > mitochondrion and peroxisome division
